Organism: Nanosynbacter lyticus. Proteins placed by automatic annotation (unreviewed entries).

Sub-pathway: IMP from hypoxanthine
Step 1 of 1: hypoxanthine phosphoribosyltransferase (EC 2.4.2.8). Genes: TM7x_01025 (A0A6S4GQN1)
  GMP + diphosphate = guanine + 5-phospho-alpha-D-ribose 1-diphosphate [RHEA:25424]
  IMP + diphosphate = hypoxanthine + 5-phospho-alpha-D-ribose 1-diphosphate [RHEA:17973]

Pathway: IMP biosynthesis via salvage pathway (purine metabolism) in Nanosynbacter lyticus.
